Organism: Vitreoscilla filiformis. Proteins placed by automatic annotation (unreviewed entries).

Sub-pathway: UDP-N-acetyl-alpha-D-glucosamine from N-acetyl-alpha-D-glucosamine 1-phosphate
Step 1 of 1: UDP-N-acetylglucosamine diphosphorylase (EC 2.7.7.23); glucosamine-1-phosphate N-acetyltransferase (EC 2.3.1.157). Genes: glmU (VITFI_CDS1366, A0A221KDM8)
  N-acetyl-alpha-D-glucosamine 1-phosphate + UTP + H(+) = UDP-N-acetyl-alpha-D-glucosamine + diphosphate [RHEA:13509]
  alpha-D-glucosamine 1-phosphate + acetyl-CoA = N-acetyl-alpha-D-glucosamine 1-phosphate + CoA + H(+) [RHEA:13725]

Pathway: UDP-N-acetyl-alpha-D-glucosamine biosynthesis (nucleotide-sugar biosynthesis) in Vitreoscilla filiformis.
